Cell cycle organisation > mitosis and meiosis > sister chromatid separation > cohesin regulator complex
Sorghum bicolor, MapMan bin assignment (PLAZA 5.0)

Identifier: 13.3.4.1
Parent bin: Cell cycle organisation > mitosis and meiosis > sister chromatid separation
Child terms with annotated genes: Cell cycle organisation > mitosis and meiosis > sister chromatid separation > cohesin regulator complex > component SMC1/TTN8 (1); Cell cycle organisation > mitosis and meiosis > sister chromatid separation > cohesin regulator complex > component SMC3/TTN7 (1); Cell cycle organisation > mitosis and meiosis > sister chromatid separation > cohesin regulator complex > mitotic-specific Kleisin-type component SCC1 (3); Cell cycle organisation > mitosis and meiosis > sister chromatid separation > cohesin regulator complex > meiotic-specific Kleisin-type component SYN1 (1); Cell cycle organisation > mitosis and meiosis > sister chromatid separation > cohesin regulator complex > component SCC3 (1)

Cell cycle organisation > mitosis and meiosis > sister chromatid separation > cohesin regulator complex > component SMC1/TTN8 (1):
- LOC8056915 (structural maintenance of chromosomes protein 1)

Cell cycle organisation > mitosis and meiosis > sister chromatid separation > cohesin regulator complex > component SMC3/TTN7 (1):
- LOC8065304 (structural maintenance of chromosomes protein 3)

Cell cycle organisation > mitosis and meiosis > sister chromatid separation > cohesin regulator complex > mitotic-specific Kleisin-type component SCC1 (3):
- LOC8073290 (sister chromatid cohesion 1 protein 3)
- LOC8073293 (sister chromatid cohesion 1 protein 3)
- LOC8056111 (sister chromatid cohesion 1 protein 4)

Cell cycle organisation > mitosis and meiosis > sister chromatid separation > cohesin regulator complex > meiotic-specific Kleisin-type component SYN1 (1):
LOC8064731

Cell cycle organisation > mitosis and meiosis > sister chromatid separation > cohesin regulator complex > component SCC3 (1):
LOC8082041
